# Lipopolysaccharide biosynthesis - Thalassospira indica
KEGG pathway tii00540
Organism: Thalassospira indica (Prokaryotes > Bacteria > Alphaproteobacteria > Thalassospira)
The steps and any description are KEGG's general ones. This genome's genes are matched to them by orthology.
Only part of this genome's gene assignments is listed here.
Class: Metabolism > Glycan biosynthesis and metabolism

KDO2-lipid A biosynthesis, Raetz pathway, LpxL-LpxM type (module M00060, partly present)
1) UDP-N-acetyl-alpha-D-glucosamine => UDP-3-O-(3-hydroxytetradecanoyl)-N-acetylglucosamine. (3R)-3-Hydroxytetradecanoyl-[acyl-carrier protein] + UDP-N-acetyl-alpha-D-glucosamine <=> Acyl-carrier protein + UDP-3-O-(3-hydroxytetradecanoyl)-N-acetylglucosamine (R04567, EC 2.3.1.129). Catalysed by UDP-N-acetylglucosamine acyltransferase: DY252_13315.
2) UDP-3-O-(3-hydroxytetradecanoyl)-N-acetylglucosamine => UDP-3-O-(3-hydroxytetradecanoyl)-D-glucosamine. UDP-3-O-(3-hydroxytetradecanoyl)-N-acetylglucosamine + H2O <=> UDP-3-O-(3-hydroxytetradecanoyl)-D-glucosamine + Acetate (R04587, EC 3.5.1.108). Catalysed by UDP-3-O-[3-hydroxymyristoyl] N-acetylglucosamine deacetylase: DY252_06430.
3) UDP-3-O-(3-hydroxytetradecanoyl)-D-glucosamine => UDP-2,3-bis(3-hydroxytetradecanoyl)glucosamine. UDP-3-O-(3-hydroxytetradecanoyl)-D-glucosamine + (3R)-3-Hydroxytetradecanoyl-[acyl-carrier protein] <=> UDP-2,3-bis(3-hydroxytetradecanoyl)glucosamine + Acyl-carrier protein (R04550, EC 2.3.1.191). Catalysed by UDP-3-O-[3-hydroxymyristoyl] glucosamine N-acyltransferase: lpxD (DY252_13325).
4) UDP-2,3-bis(3-hydroxytetradecanoyl)glucosamine => Lipid X. UDP-2,3-bis(3-hydroxytetradecanoyl)glucosamine + H2O <=> UMP + Lipid X (R04549, EC 3.6.1.54). Catalysed by UDP-2,3-diacylglucosamine hydrolase: DY252_13310.
5) UDP-2,3-bis(3-hydroxytetradecanoyl)glucosamine + Lipid X => Lipid A disaccharide. UDP-2,3-bis(3-hydroxytetradecanoyl)glucosamine + Lipid X <=> UDP + Lipid A disaccharide (R04606, EC 2.4.1.182). Catalysed by lipid-A-disaccharide synthase: DY252_13305.
6) Lipid A disaccharide => 2,3,2'3'-Tetrakis(3-hydroxytetradecanoyl)-D-glucosaminyl-1,6-beta-D-glucosamine 1,4'-bisphosphate. ATP + Lipid A disaccharide <=> ADP + 2,3,2'3'-Tetrakis(3-hydroxytetradecanoyl)-D-glucosaminyl-1,6-beta-D-glucosamine 1,4'-bisphosphate (R04657, EC 2.7.1.130). Catalysed by tetraacyldisaccharide 4'-kinase: DY252_18240.
7) 2,3,2'3'-Tetrakis(3-hydroxytetradecanoyl)-D-glucosaminyl-1,6-beta-D-glucosamine 1,4'-bisphosphate => 3-Deoxy-D-manno-octulosonyl-lipid IV(A). 2,3,2'3'-Tetrakis(3-hydroxytetradecanoyl)-D-glucosaminyl-1,6-beta-D-glucosamine 1,4'-bisphosphate + CMP-3-deoxy-D-manno-octulosonate <=> 3-Deoxy-D-manno-octulosonyl-lipid IV(A) + CMP (R04658, EC 2.4.99.12). Catalysed by 3-deoxy-D-manno-octulosonic-acid transferase: DY252_18235.
8) 3-Deoxy-D-manno-octulosonyl-lipid IV(A) => KDO2-lipid IVA. 3-Deoxy-D-manno-octulosonyl-lipid IV(A) + CMP-3-deoxy-D-manno-octulosonate <=> KDO2-lipid IVA + CMP (R05074, EC 2.4.99.13). Catalysed by 3-deoxy-D-manno-octulosonic-acid transferase: DY252_18235.
9) KDO2-lipid IVA => Lauroyl-KDO2-lipid IV(A). Dodecanoyl-[acyl-carrier protein] + KDO2-lipid IVA <=> Lauroyl-KDO2-lipid IV(A) + Acyl-carrier protein (R05146, EC 2.3.1.241). Catalysed by Kdo2-lipid IVA lauroyltransferase/acyltransferase: DY252_18245.
10) Lauroyl-KDO2-lipid IV(A) => KDO2-lipid A. Reaction R05075.

Further reactions
- 1-Dephospho-KDO2-lipid A => 1-PEtN-KDO2-lipid A. Phosphatidylethanolamine + 1-Dephospho-KDO2-lipid A <=> Diacylglycerol + 1-PEtN-KDO2-lipid A (R12202, EC 2.7.8.43). Catalysed by lipid A ethanolaminephosphotransferase: DY252_10505.
- Lipid IVB => Deacyl-lipid IVB. Lipid IVB + H2O <=> Deacyl-lipid IVB + (R)-3-Hydroxymyristic acid (R12198, EC 3.1.1.-). Catalysed by lipid A 3-O-deacylase: DY252_04665.
- 2,3,2'3'-Tetrakis(3-hydroxytetradecanoyl)-D-glucosaminyl-1,6-beta-D-glucosamine 1,4'-bisphosphate => Deacyl-lipid IVA. 2,3,2'3'-Tetrakis(3-hydroxytetradecanoyl)-D-glucosaminyl-1,6-beta-D-glucosamine 1,4'-bisphosphate + H2O <=> Deacyl-lipid IVA + (R)-3-Hydroxymyristic acid (R12199, EC 3.1.1.-). Catalysed by lipid A 3-O-deacylase: DY252_04665.
- KDO2-lipid A => KDO2-lipid A 1-(2-aminoethyl diphosphate). Phosphatidylethanolamine + KDO2-lipid A <=> Diacylglycerol + KDO2-lipid A 1-(2-aminoethyl diphosphate) (R11555, EC 2.7.8.43). Catalysed by lipid A ethanolaminephosphotransferase: DY252_10505.
- KDO2-lipid A 1-(2-aminoethyl diphosphate) => KDO2-lipid A 1,4'-bis(2-aminoethyl diphosphate). Phosphatidylethanolamine + KDO2-lipid A 1-(2-aminoethyl diphosphate) <=> Diacylglycerol + KDO2-lipid A 1,4'-bis(2-aminoethyl diphosphate) (R11557, EC 2.7.8.43). Catalysed by lipid A ethanolaminephosphotransferase: DY252_10505.
- Octadecanoyl-[acyl-carrier protein] + H. pylori KDO2-lipid IVA <=> Stearoyl-KDO2-lipid IVA + Acyl-carrier protein (R12193, EC 2.3.1.-). Catalysed by Kdo2-lipid IVA lauroyltransferase/acyltransferase: DY252_18245.
- 3-Deoxy-D-manno-octulosonyl-lipid IV(A) + CMP-3-deoxy-D-manno-octulosonate <=> Di[3-deoxy-D-manno-octulosonyl]-lipid IV(A) + CMP (R06285, EC 2.4.99.13). Catalysed by 3-deoxy-D-manno-octulosonic-acid transferase: DY252_18235.
